Photobacterium_phosphoreum_S49_bc44_testmultiplegenomes (TheMEMOLab/SalmonMicrobialGenomeAtlas_SMGA): Alanine and aspartate metabolism
Organism: Photobacterium phosphoreum
12 reactions and 15 genes.

- L-alanine + glyoxylate → Glycine + Pyruvate in the cytosol. Alanine glyoxylate aminotransferase (irreversible) (EC 2.6.1.44), encoded by Photobacterium_phosphoreum_S49_bc44__testmultiplegenomes.RAST.CDS.2237.
- L-alanine + H2O + NAD+ ⇌ H+ + NADH + Ammonium + Pyruvate in the cytosol. Alanine dehydrogenase (EC 1.4.1.1), encoded by Photobacterium_phosphoreum_S49_bc44__testmultiplegenomes.RAST.CDS.972.
- L-alanine ⇌ D-alanine in the cytosol. Alanine Racemase (EC 5.1.1.1), encoded by Photobacterium_phosphoreum_S49_bc44__testmultiplegenomes.RAST.CDS.1632 or Photobacterium_phosphoreum_S49_bc44__testmultiplegenomes.RAST.CDS.3238.
- 2 D-alanine + ATP → ADP + D-Alanyl-D-alanine + H+ + phosphate in the cytosol. D-alanine--D-alanine ligase (EC 6.3.2.4), encoded by Photobacterium_phosphoreum_S49_bc44__testmultiplegenomes.RAST.CDS.3363.
- D-aspartate ⇌ L-aspartate in the cytosol. aspartase racemase (EC 5.1.1.13), encoded by Photobacterium_phosphoreum_S49_bc44__testmultiplegenomes.RAST.CDS.3238.
- L-aspartate + ATP + L-citrulline → AMP + N(omega)-(L-Arginino)succinate + H+ + Diphosphate in the cytosol. Argininosuccinate Synthase (EC 6.3.4.5), encoded by Photobacterium_phosphoreum_S49_bc44__testmultiplegenomes.RAST.CDS.2151.
- N(omega)-(L-Arginino)succinate ⇌ L-arginine + Fumarate in the cytosol. Argininosuccinate Lyase (EC 4.3.2.1), encoded by Photobacterium_phosphoreum_S49_bc44__testmultiplegenomes.RAST.CDS.2152.
- L-aspartate + ATP + L-glutamine + H2O → AMP + L-asparagine + L-glutamate + H+ + Diphosphate in the cytosol. Asparagine Synthase (Glutamine-Hydrolysing) (EC 6.3.5.4), encoded by Photobacterium_phosphoreum_S49_bc44__testmultiplegenomes.RAST.CDS.919.
- L-asparagine + H2O → L-aspartate + Ammonium in the cytosol. L-Asparagine Amidohydrolase / Cyanoamino Acid Metabolism / Nitrogen Metabolism Ec:3.5.1.1 Ec:3.5.1.38, encoded by (Photobacterium_phosphoreum_S49_bc44__testmultiplegenomes.RAST.CDS.2923 or Photobacterium_phosphoreum_S49_bc44__testmultiplegenomes.RAST.CDS.2922) or Photobacterium_phosphoreum_S49_bc44__testmultiplegenomes.RAST.CDS.3697.
- L-aspartate → Fumarate + Ammonium in the cytosol. L-aspartase (EC 4.3.1.1), encoded by Photobacterium_phosphoreum_S49_bc44__testmultiplegenomes.RAST.CDS.1681.
- 2-Oxoglutarate + L-aspartate ⇌ L-glutamate + Oxaloacetate in the cytosol. Aspartate Transaminase (EC 2.6.1.1), encoded by Photobacterium_phosphoreum_S49_bc44__testmultiplegenomes.RAST.CDS.3598 or Photobacterium_phosphoreum_S49_bc44__testmultiplegenomes.RAST.CDS.613.
- N-acetyl-L-aspartate(2-) + H2O → Acetate + L-aspartate in the cytosol. N-Acetyl-L-Aspartate Amidohydrolase (EC 3.5.1.14, 3.5.1.15), encoded by Photobacterium_phosphoreum_S49_bc44__testmultiplegenomes.RAST.CDS.3675.